Siroheme biosynthesis in Armillaria ostoyae

Class: Porphyrin-containing compound metabolism. Proteins placed by automatic annotation (unreviewed entries).

Sub-pathway: sirohydrochlorin from precorrin-2
Step 1 of 1: precorrin-2 dehydrogenase (EC 1.3.1.76). Genes: ARMOST_03871 (A0A284QVP8)
  precorrin-2 + NAD(+) = sirohydrochlorin + NADH + 2 H(+) [RHEA:15613]
